MapMan bin: Nutrient uptake > metal homeostasis > iron > long-distance iron transport
Species: Trochodendron aralioides
Database: MapMan bin assignment (PLAZA 5.0)
Identifier: 25.4.2.5
Parent bin: Nutrient uptake > metal homeostasis > iron
Child terms with annotated genes: Nutrient uptake > metal homeostasis > iron > long-distance iron transport > ferric-citrate complex transporter (FRD) (3); Nutrient uptake > metal homeostasis > iron > long-distance iron transport > ferric cation chelator protein (FPN) (1); Nutrient uptake > metal homeostasis > iron > long-distance iron transport > metal chelator nicotianamine transporter (TCR) (2)

Nutrient uptake > metal homeostasis > iron > long-distance iron transport > ferric-citrate complex transporter (FRD) (3):
TAR623G1389, TAR633G0164, TAR633G1823

Nutrient uptake > metal homeostasis > iron > long-distance iron transport > ferric cation chelator protein (FPN) (1):
TAR633G0963

Nutrient uptake > metal homeostasis > iron > long-distance iron transport > metal chelator nicotianamine transporter (TCR) (2):
- TAR381G1201
- TAR625G0149
